AMP biosynthesis via de novo pathway in Neogale vison

Class: Purine metabolism. Proteins placed by automatic annotation (unreviewed entries).

Sub-pathway: AMP from IMP
Step 1 of 2: adenylosuccinate synthase (EC 6.3.4.4). Genes: PURA2 (U6DQ88), ADSS2 (A0A8C7AAX7), ADSS1 (A0A8C7AIN8)
  IMP + L-aspartate + GTP = N(6)-(1,2-dicarboxyethyl)-AMP + GDP + phosphate + 2 H(+) [RHEA:15753]
Step 2 of 2: adenylosuccinate lyase (EC 4.3.2.2). Genes: ADSL (A0A8C6ZZB0)
  N(6)-(1,2-dicarboxyethyl)-AMP = fumarate + AMP [RHEA:16853]
  (2S)-2-[5-amino-1-(5-phospho-beta-D-ribosyl)imidazole-4-carboxamido]succinate = 5-amino-1-(5-phospho-beta-D-ribosyl)imidazole-4-carboxamide + fumarate [RHEA:23920]
Step 2 of 2: adenylosuccinate lyase (EC 4.3.2.2). Genes: PUR8 (U6CXH5), ADSL (A0A8C7A2U5)
  (2S)-2-[5-amino-1-(5-phospho-beta-D-ribosyl)imidazole-4-carboxamido]succinate = 5-amino-1-(5-phospho-beta-D-ribosyl)imidazole-4-carboxamide + fumarate [RHEA:23920]
  N(6)-(1,2-dicarboxyethyl)-AMP = fumarate + AMP [RHEA:16853]
